Organism: Aspergillus luchuensis. Proteins placed by automatic annotation (unreviewed entries).

Sub-pathway: AMP from adenine
Step 1 of 1: adenine phosphoribosyltransferase (EC 2.4.2.7). Genes: APT1 (AKAW2_80999S, A0A146EYA3)
  AMP + diphosphate = 5-phospho-alpha-D-ribose 1-diphosphate + adenine [RHEA:16609]

Sub-pathway: AMP from adenosine
Step 1 of 1: adenosine kinase (EC 2.7.1.20). Genes: ADO1 (AKAW2_70847S, A0A7R8A2M2)
  adenosine + ATP = AMP + ADP + H(+) [RHEA:20824]

Pathway: AMP biosynthesis via salvage pathway (purine metabolism) in Aspergillus luchuensis.
